# Cellular respiration > tricarboxylic acid cycle > 2-oxoglutarate dehydrogenase complex > component E1

Organism: Tripterygium wilfordii
Source: MapMan bin assignment (PLAZA 5.0)

Genes assigned to this bin (2):
- TWI38G0689
- TWI63G0003

Identifier: 2.3.4.1
Parent bin: Cellular respiration > tricarboxylic acid cycle > 2-oxoglutarate dehydrogenase complex
